A KEGG organism pathway
Organism: Listeria seeligeri (Prokaryotes > Bacteria > Bacilli > Listeria)
Derived from the reference map by orthology, which does not show that the pathway is active here.

[Reaction sequence 1]
1. L-Glutamate => N-Acetyl-L-glutamate. Acetyl-CoA + L-Glutamate <=> CoA + N-Acetyl-L-glutamate (R00259, EC 2.3.1.1). Catalysed by glutamate N-acetyltransferase / amino-acid N-acetyltransferase: argJ (lse_1506).
2. N-Acetyl-L-glutamate => N-Acetyl-L-glutamate 5-phosphate. ATP + N-Acetyl-L-glutamate <=> ADP + N-Acetyl-L-glutamate 5-phosphate (R02649, EC 2.7.2.8). Catalysed by acetylglutamate kinase: argB (lse_1505).
3. N-Acetyl-L-glutamate 5-phosphate => N-Acetyl-L-glutamate 5-semialdehyde. N-Acetyl-L-glutamate 5-semialdehyde + Orthophosphate + NADP+ <=> N-Acetyl-L-glutamate 5-phosphate + NADPH + H+ (R03443, EC 1.2.1.38). Catalysed by N-acetyl-gamma-glutamyl-phosphate reductase: argC (lse_1507).
4. N-Acetyl-L-glutamate 5-semialdehyde => N-Acetylornithine. N-Acetylornithine + 2-Oxoglutarate <=> N-Acetyl-L-glutamate 5-semialdehyde + L-Glutamate (R02283, EC 2.6.1.11). Catalysed by acetylornithine/N-succinyldiaminopimelate aminotransferase: argD (lse_1504).
5. N-Acetylornithine <=> L-Ornithine. N-Acetylornithine + L-Glutamate <=> L-Ornithine + N-Acetyl-L-glutamate (R02282, EC 2.3.1.35). Catalysed by glutamate N-acetyltransferase / amino-acid N-acetyltransferase: argJ.

[Reaction sequence 2]
1. Carbamoyl phosphate + L-Ornithine => L-Citrulline. Carbamoyl phosphate + L-Ornithine <=> Orthophosphate + L-Citrulline (R01398, EC 2.1.3.3). Catalysed by ornithine carbamoyltransferase: argF (lse_1503).
2. L-Citrulline + L-Aspartate => N-(L-Arginino)succinate. ATP + L-Citrulline + L-Aspartate <=> AMP + Diphosphate + N-(L-Arginino)succinate (R01954, EC 6.3.4.5). Catalysed by argininosuccinate synthase: argG (lse_2080).
3. N-(L-Arginino)succinate => L-Arginine + Fumarate. N-(L-Arginino)succinate <=> Fumarate + L-Arginine (R01086, EC 4.3.2.1). Catalysed by argininosuccinate lyase: argH (lse_2081).

[Reaction sequence 3 (genes listed for only part of it)]
1. Ammonia => L-Glutamine. ATP + L-Glutamate + Ammonia <=> ADP + Orthophosphate + L-Glutamine (R00253, EC 6.3.1.2). Catalysed by glutamine synthetase: glnA (lse_1216).
2. L-Glutamine => Carbamoyl phosphate. 2 ATP + L-Glutamine + HCO3- + H2O <=> 2 ADP + Orthophosphate + L-Glutamate + Carbamoyl phosphate (R00575, EC 6.3.5.5). Catalysed by carbamoyl-phosphate synthase large subunit: carB (lse_1815); carbamoyl-phosphate synthase small subunit: carA (lse_1816).
3. Carbamoyl phosphate => L-Citrulline. Reaction R01398 (argF), as in step 1 of reaction sequence 2.
4. L-Citrulline => N-(L-Arginino)succinate. Reaction R01954 (argG), as in step 2 of reaction sequence 2.
5. N-(L-Arginino)succinate => L-Arginine. Reaction R01086 (argH), as in step 3 of reaction sequence 2.
6. L-Arginine => CO2 + Ammonia. Reaction R13308. No gene is listed for this step.

[Further reactions]
L-Glutamate <=> Ammonia. L-Glutamate + NADP+ + H2O <=> 2-Oxoglutarate + Ammonia + NADPH + H+ (R00248, EC 1.4.1.4). Catalysed by glutamate dehydrogenase (NADP+): gdhA (lse_0468).
L-Arginine <=> L-Citrulline. L-Arginine + H2O <=> L-Citrulline + Ammonia (R00552, EC 3.5.3.6). Catalysed by arginine deiminase: arcA (lse_0032).
L-Glutamine => Ammonia. L-Glutamine + H2O <=> L-Glutamate + Ammonia (R00256, EC 3.5.1.2, 6.3.5.5). Catalysed by carbamoyl-phosphate synthase large subunit: carB; carbamoyl-phosphate synthase small subunit: carA; phosphoribosylformylglycinamidine synthase subunit PurQ / glutaminase: purQ (lse_1742).
2-Oxoglutarate => L-Glutamate. L-Aspartate + 2-Oxoglutarate <=> Oxaloacetate + L-Glutamate (R00355, EC 2.6.1.1). Catalysed by aspartate aminotransferase: aspB1 (lse_1883).

The pathway described above: Arginine biosynthesis - Listeria seeligeri
KEGG pathway lsg00220
Class: Metabolism > Amino acid metabolism

[Modules complete in this genome]
Ornithine biosynthesis, glutamate => ornithine (M00028)
Arginine biosynthesis, ornithine => arginine (M00844)
